Glycerol degradation via glycerol kinase pathway in Intestinirhabdus alba

Class: Polyol metabolism. Proteins placed by automatic annotation (unreviewed entries).

Sub-pathway: sn-glycerol 3-phosphate from glycerol
Step 1 of 1: glycerol kinase (EC 2.7.1.30). Genes: glpK (GJV78_12055, A0A6L6ILY9)
  glycerol + ATP = sn-glycerol 3-phosphate + ADP + H(+) [RHEA:21644]

Sub-pathway: glycerone phosphate from sn-glycerol 3-phosphate (anaerobic route)
Step 1 of 1: glycerol-3-phosphate dehydrogenase (EC 1.1.5.3). Genes: glpA (GJV78_09320, A0A6L6IKN6), glpB (GJV78_09315, A0A6L6ILI1)
  a quinone + sn-glycerol 3-phosphate = dihydroxyacetone phosphate + a quinol [RHEA:18977]
